L-histidine biosynthesis in Nocardia cerradoensis

Class: Amino-acid biosynthesis. Proteins placed by automatic annotation (unreviewed entries).

Sub-pathway: L-histidine from 5-phospho-alpha-D-ribose 1-diphosphate
Step 1 of 9: ATP phosphoribosyltransferase (EC 2.4.2.17). Genes: hisG (B7C42_04831, A0A231H267)
  1-(5-phospho-beta-D-ribosyl)-ATP + diphosphate = 5-phospho-alpha-D-ribose 1-diphosphate + ATP [RHEA:18473]
Step 2 of 9: phosphoribosyl-ATP diphosphatase (EC 3.6.1.31). Genes: hisE (B7C42_04832, A0A231H275)
  1-(5-phospho-beta-D-ribosyl)-ATP + H2O = 1-(5-phospho-beta-D-ribosyl)-5'-AMP + diphosphate + H(+) [RHEA:22828]
Step 3 of 9: phosphoribosyl-AMP cyclohydrolase (EC 3.5.4.19). Genes: hisI_2 (B7C42_08361, A0A231GSW7)
  1-(5-phospho-beta-D-ribosyl)-5'-AMP + H2O = 1-(5-phospho-beta-D-ribosyl)-5-[(5-phospho-beta-D-ribosylamino)methylideneamino]imidazole-4-carboxamide [RHEA:20049]
Step 3 of 9: phosphoribosyl-AMP cyclohydrolase (EC 3.5.4.19); phosphoribosyl-ATP diphosphatase (EC 3.6.1.31). Genes: hisI_1 (B7C42_03774, A0A231H5P3)
  1-(5-phospho-beta-D-ribosyl)-5'-AMP + H2O = 1-(5-phospho-beta-D-ribosyl)-5-[(5-phospho-beta-D-ribosylamino)methylideneamino]imidazole-4-carboxamide [RHEA:20049]
  1-(5-phospho-beta-D-ribosyl)-ATP + H2O = 1-(5-phospho-beta-D-ribosyl)-5'-AMP + diphosphate + H(+) [RHEA:22828]
Step 4 of 9: 1-(5-phosphoribosyl)-5-[(5-phosphoribosylamino)methylideneamino]imidazole-4-carboxamide isomerase (EC 5.3.1.16). Genes: priA_1 (B7C42_03771, A0A231H5S7)
  1-(5-phospho-beta-D-ribosyl)-5-[(5-phospho-beta-D-ribosylamino)methylideneamino]imidazole-4-carboxamide = 5-[(5-phospho-1-deoxy-D-ribulos-1-ylimino)methylamino]-1-(5-phospho-beta-D-ribosyl)imidazole-4-carboxamide [RHEA:15469]
Step 5 of 9: imidazole glycerol-phosphate synthase (EC 4.3.2.10). Genes: hisF (B7C42_03773, A0A231H5G2)
  5-[(5-phospho-1-deoxy-D-ribulos-1-ylimino)methylamino]-1-(5-phospho-beta-D-ribosyl)imidazole-4-carboxamide + L-glutamine = D-erythro-1-(imidazol-4-yl)glycerol 3-phosphate + 5-amino-1-(5-phospho-beta-D-ribosyl)imidazole-4-carboxamide + L-glutamate + H(+) [RHEA:24793]
Step 5 of 9: imidazole glycerol-phosphate synthase (EC 4.3.2.10); glutaminase (EC 3.5.1.2). Genes: hisH (B7C42_03769, A0A231H5P7)
  5-[(5-phospho-1-deoxy-D-ribulos-1-ylimino)methylamino]-1-(5-phospho-beta-D-ribosyl)imidazole-4-carboxamide + L-glutamine = D-erythro-1-(imidazol-4-yl)glycerol 3-phosphate + 5-amino-1-(5-phospho-beta-D-ribosyl)imidazole-4-carboxamide + L-glutamate + H(+) [RHEA:24793]
  L-glutamine + H2O = L-glutamate + NH4(+) [RHEA:15889]
Step 6 of 9: imidazoleglycerol-phosphate dehydratase (EC 4.2.1.19). Genes: hisB (B7C42_03768, A0A231H5U6)
  D-erythro-1-(imidazol-4-yl)glycerol 3-phosphate = 3-(imidazol-4-yl)-2-oxopropyl phosphate + H2O [RHEA:11040]
Step 7 of 9: histidinol-phosphate transaminase (EC 2.6.1.9). Genes: hisC (B7C42_03767, A0A231H5X2)
  L-histidinol phosphate + 2-oxoglutarate = 3-(imidazol-4-yl)-2-oxopropyl phosphate + L-glutamate [RHEA:23744]
Step 8 of 9: histidinol-phosphatase (EC 3.1.3.15). Genes: hisN_2 (B7C42_07090, A0A231GW31)
  L-histidinol phosphate + H2O = L-histidinol + phosphate [RHEA:14465]
Step 9 of 9: histidinol dehydrogenase (EC 1.1.1.23). Genes: hisD (B7C42_03766, A0A231H676)
  L-histidinol + 2 NAD(+) + H2O = L-histidine + 2 NADH + 3 H(+) [RHEA:20641]
